One subsystem of AGORA2 Bifidobacterium bifidum 156B, a genome-scale metabolic model of Bifidobacterium bifidum 156B, version 2.01: 13 reactions and 8 genes.

1. 1-deoxy-D-xylulose 5-phosphate synthase, EC 4.1.3.37
   Glyceraldehyde 3-phosphate + H+ + Pyruvate -> CO2 + 1-deoxy-D-xylulose 5-phosphate  (cytosol)
   Genes: Bifidobacterium_bifidum_156B__.RAST.CDS.1420
   MetaNetX MNXR55306

2. 1-deoxy-D-xylulose reductoisomerase, reversible, EC 1.1.1.267
   1-deoxy-D-xylulose 5-phosphate + H+ + NADPH <-> 2-C-methyl-D-erythritol 4-phosphate + NADP+  (cytosol)
   Genes: Bifidobacterium_bifidum_156B__.RAST.CDS.1025
   MetaNetX MNXR1818

3. 2-C-methyl-D-erythritol 4-phosphate cytidylyltransferase, EC 2.7.7.60
   2-C-methyl-D-erythritol 4-phosphate + CTP + H+ -> 4-(cytidine 5-diphospho)-2-C-methyl-D-erythritol + Diphosphate  (cytosol)
   Genes: Bifidobacterium_bifidum_156B__.RAST.CDS.271 or Bifidobacterium_bifidum_156B__.RAST.CDS.1242
   MetaNetX MNXR69431

4. 4-(cytidine 5-diphospho)-2-C-methyl-D-erythritol kinase, EC 2.7.1.148
   4-(cytidine 5-diphospho)-2-C-methyl-D-erythritol + ATP -> 2-phospho-4-(cytidine 5-diphospho)-2-C-methyl-D-erythritol + ADP + H+  (cytosol)
   Genes: Bifidobacterium_bifidum_156B__.RAST.CDS.483
   MetaNetX MNXR1102

5. 2-C-methyl-D-erythritol 2,4-cyclodiphosphate synthase, EC 4.6.1.12
   2-phospho-4-(cytidine 5-diphospho)-2-C-methyl-D-erythritol -> 2-C-methyl-D-erythritol 2,4-cyclodiphosphate + CMP  (cytosol)
   Genes: Bifidobacterium_bifidum_156B__.RAST.CDS.1280
   MetaNetX MNXR3474

6. 2C-methyl-D-erythritol 2,4 cyclodiphosphate dehydratase, EC 1.17.7.1
   2-C-methyl-D-erythritol 2,4-cyclodiphosphate + NADH -> 1-hydroxy-2-methyl-2-(E)-butenyl 4-diphosphate + H2O + NAD+  (cytosol)
   Genes: Bifidobacterium_bifidum_156B__.RAST.CDS.1026
   MetaNetX MNXR55700

7. 1-hydroxy-2-methyl-2-(E)-butenyl 4-diphosphate reductase (dmpp), EC 1.17.1.2
   1-hydroxy-2-methyl-2-(E)-butenyl 4-diphosphate + H+ + NADH -> Dimethylallyl diphosphate + H2O + NAD+  (cytosol)
   Genes: Bifidobacterium_bifidum_156B__.RAST.CDS.1109
   MetaNetX MNXR68731

8. 4-hydroxy-3-methylbut-2-enyl diphosphate reductase (NADP), reversible, EC 1.17.1.2
   1-hydroxy-2-methyl-2-(E)-butenyl 4-diphosphate + H+ + NADPH <-> Dimethylallyl diphosphate + H2O + NADP+  (cytosol)
   Genes: Bifidobacterium_bifidum_156B__.RAST.CDS.1109
   MetaNetX MNXR71767

9. 1-hydroxy-2-methyl-2-(E)-butenyl 4-diphosphate reductase (ipdp), EC 1.17.1.2
   1-hydroxy-2-methyl-2-(E)-butenyl 4-diphosphate + H+ + NADH -> H2O + Isopentenyl diphosphate + NAD+  (cytosol)
   Genes: Bifidobacterium_bifidum_156B__.RAST.CDS.1109
   MetaNetX MNXR55660

10. all-trans-Heptaprenyltransferase, EC 2.5.1.90
   all-trans-Heptaprenyl diphosphate + Isopentenyl diphosphate -> all-trans-Octaprenyl diphosphate + Diphosphate  (cytosol)
   MetaNetX MNXR74518

11. trans-hexaprenyltranstransferase, EC 2.5.1.30
   all-trans-Hexaprenyl diphosphate + Isopentenyl diphosphate -> all-trans-Heptaprenyl diphosphate + Diphosphate  (cytosol)
   MetaNetX MNXR69238

12. Hexaprenyl-pyrophosphate-synthase, EC 2.5.1.83
   Farnesyl diphosphate + 3 Isopentenyl diphosphate -> all-trans-Hexaprenyl diphosphate + 3 Diphosphate  (cytosol)
   MetaNetX MNXR57406

13. isopentenyl-diphosphateNAD(P)+ oxidoreductase, EC 1.17.1.2
   1-hydroxy-2-methyl-2-(E)-butenyl 4-diphosphate + H+ + NADPH -> H2O + Isopentenyl diphosphate + NADP+  (cytosol)
   Genes: Bifidobacterium_bifidum_156B__.RAST.CDS.1109
   MetaNetX MNXR57060

Genes: Bifidobacterium_bifidum_156B__.RAST.CDS.483, Bifidobacterium_bifidum_156B__.RAST.CDS.1109, Bifidobacterium_bifidum_156B__.RAST.CDS.1025, Bifidobacterium_bifidum_156B__.RAST.CDS.1420, Bifidobacterium_bifidum_156B__.RAST.CDS.1026, Bifidobacterium_bifidum_156B__.RAST.CDS.1280, Bifidobacterium_bifidum_156B__.RAST.CDS.271, Bifidobacterium_bifidum_156B__.RAST.CDS.1242

Subsystem: Terpenoid backbone biosynthesis